N-acetylneuraminate degradation in Vibrio sinensis

Class: Amino-sugar metabolism. Proteins placed by automatic annotation (unreviewed entries).

Sub-pathway: D-fructose 6-phosphate from N-acetylneuraminate
Step 3 of 5: N-acylglucosamine-6-phosphate 2-epimerase (EC 5.1.3.9). Genes: nanE (DZ860_00095, A0A3A6QQT5), nanE (DZ860_01405, A0A3A6QXV9)
  an N-acyl-D-glucosamine 6-phosphate = an N-acyl-D-mannosamine 6-phosphate [RHEA:23932]
Step 5 of 5: glucosamine-6-phosphate deaminase (EC 3.5.99.6). Genes: nagB (DZ860_19790, A0A3A6QWV2)
  alpha-D-glucosamine 6-phosphate + H2O = beta-D-fructose 6-phosphate + NH4(+) [RHEA:12172]
